A KEGG organism pathway
Organism: Flammeovirga yaeyamensis (Prokaryotes > Bacteria > Bacteroidota > Flammeovirga)
Projected from a reference pathway through KEGG orthologs, so not all of it need apply to this organism.

[Reactions]
(S)-3-Hydroxyhexadecanoyl-CoA <=> 3-Oxopalmitoyl-CoA. (S)-3-Hydroxyhexadecanoyl-CoA + NAD+ <=> 3-Oxopalmitoyl-CoA + NADH + H+ (R04737, EC 1.1.1.35). Catalysed by 3-hydroxyacyl-CoA dehydrogenase: KMW28_02015.
3-Oxopalmitoyl-CoA <=> Tetradecanoyl-CoA + Acetyl-CoA. Tetradecanoyl-CoA + Acetyl-CoA <=> CoA + 3-Oxopalmitoyl-CoA (R03991, EC 2.3.1.16). Catalysed by acetyl-CoA acyltransferase: KMW28_02020.
(S)-3-Hydroxytetradecanoyl-CoA <=> 3-Oxotetradecanoyl-CoA. (S)-3-Hydroxytetradecanoyl-CoA + NAD+ <=> 3-Oxotetradecanoyl-CoA + NADH (R04739, EC 1.1.1.35). Catalysed by 3-hydroxyacyl-CoA dehydrogenase: KMW28_02015.
3-Oxotetradecanoyl-CoA <=> Lauroyl-CoA + Acetyl-CoA. Lauroyl-CoA + Acetyl-CoA <=> CoA + 3-Oxotetradecanoyl-CoA (R03858, EC 2.3.1.16). Catalysed by acetyl-CoA acyltransferase: KMW28_02020.
(S)-3-Hydroxydodecanoyl-CoA <=> 3-Oxododecanoyl-CoA. (S)-3-Hydroxydodecanoyl-CoA + NAD+ <=> 3-Oxododecanoyl-CoA + NADH + H+ (R04741, EC 1.1.1.35). Catalysed by 3-hydroxyacyl-CoA dehydrogenase: KMW28_02015.
3-Oxododecanoyl-CoA <=> Decanoyl-CoA + Acetyl-CoA. Decanoyl-CoA + Acetyl-CoA <=> CoA + 3-Oxododecanoyl-CoA (R04742, EC 2.3.1.16). Catalysed by acetyl-CoA acyltransferase: KMW28_02020.
(S)-Hydroxydecanoyl-CoA <=> 3-Oxodecanoyl-CoA. (S)-Hydroxydecanoyl-CoA + NAD+ <=> 3-Oxodecanoyl-CoA + NADH + H+ (R04743, EC 1.1.1.35). Catalysed by 3-hydroxyacyl-CoA dehydrogenase: KMW28_02015.
3-Oxodecanoyl-CoA <=> Octanoyl-CoA + Acetyl-CoA. Octanoyl-CoA + Acetyl-CoA <=> CoA + 3-Oxodecanoyl-CoA (R03778, EC 2.3.1.16). Catalysed by acetyl-CoA acyltransferase: KMW28_02020.
(S)-3-Hydroxyoctanoyl-CoA <=> 3-Oxooctanoyl-CoA. (S)-3-Hydroxyoctanoyl-CoA + NAD+ <=> 3-Oxooctanoyl-CoA + NADH + H+ (R04745, EC 1.1.1.35). Catalysed by 3-hydroxyacyl-CoA dehydrogenase: KMW28_02015.
3-Oxooctanoyl-CoA <=> Hexanoyl-CoA + Acetyl-CoA. Hexanoyl-CoA + Acetyl-CoA <=> CoA + 3-Oxooctanoyl-CoA (R04747, EC 2.3.1.16). Catalysed by acetyl-CoA acyltransferase: KMW28_02020.
Hexanoyl-CoA => trans-Hex-2-enoyl-CoA. Hexanoyl-CoA + FAD <=> trans-Hex-2-enoyl-CoA + FADH2 (R04751, EC 1.3.8.1). Catalysed by butyryl-CoA dehydrogenase: KMW28_02465.
(S)-Hydroxyhexanoyl-CoA <=> 3-Oxohexanoyl-CoA. (S)-Hydroxyhexanoyl-CoA + NAD+ <=> 3-Oxohexanoyl-CoA + NADH + H+ (R04748, EC 1.1.1.35). Catalysed by 3-hydroxyacyl-CoA dehydrogenase: KMW28_02015.
3-Oxohexanoyl-CoA <=> Butanoyl-CoA + Acetyl-CoA. Acetyl-CoA + Butanoyl-CoA <=> CoA + 3-Oxohexanoyl-CoA (R01177, EC 2.3.1.16, 2.3.1.9). Catalysed by acetyl-CoA C-acetyltransferase: KMW28_08375; acetyl-CoA acyltransferase: KMW28_02020.
Butanoyl-CoA => Crotonoyl-CoA. Butanoyl-CoA + FAD <=> FADH2 + Crotonoyl-CoA (R01175, EC 1.3.8.1). Catalysed by butyryl-CoA dehydrogenase: KMW28_02465.
(S)-3-Hydroxybutanoyl-CoA <=> Acetoacetyl-CoA. (S)-3-Hydroxybutanoyl-CoA + NAD+ <=> Acetoacetyl-CoA + NADH + H+ (R01975, EC 1.1.1.35). Catalysed by 3-hydroxyacyl-CoA dehydrogenase: KMW28_02015.
Acetoacetyl-CoA <=> Acetyl-CoA. 2 Acetyl-CoA <=> CoA + Acetoacetyl-CoA (R00238, EC 2.3.1.16, 2.3.1.9). Catalysed by acetyl-CoA C-acetyltransferase: KMW28_08375; acetyl-CoA acyltransferase: KMW28_02020.
Hexadecanoic acid <=> Palmitoyl-CoA. ATP + Hexadecanoic acid + CoA <=> AMP + Palmitoyl-CoA + Diphosphate (R01280, EC 6.2.1.3). Catalysed by long-chain-fatty-acid---CoA ligase: KMW28_06295, KMW28_08825, KMW28_20140, KMW28_25785, KMW28_14130.
Glutaryl-CoA => Crotonoyl-CoA. Glutaryl-CoA + FAD <=> FADH2 + Crotonoyl-CoA + CO2 (R02487, EC 1.3.8.6). Catalysed by glutaryl-CoA dehydrogenase: KMW28_12195.
Aldehyde <=> Fatty acid. Aldehyde + NAD+ + H2O <=> Fatty acid + NADH + H+ (R00631, EC 1.2.1.3). Catalysed by aldehyde dehydrogenase (NAD+): KMW28_00350, KMW28_04380, KMW28_08800.
Fatty acid => omega-Hydroxy fatty acid. Fatty acid + Oxygen + 2 Reduced rubredoxin + 2 H+ <=> omega-Hydroxy fatty acid + 2 Oxidized rubredoxin + H2O (R01347, EC 1.14.15.3). Catalysed by alkane 1-monooxygenase: KMW28_12820.
Oxidized rubredoxin => Reduced rubredoxin. 2 Reduced rubredoxin + NAD+ + H+ <=> 2 Oxidized rubredoxin + NADH (R02000, EC 1.18.1.3). Catalysed by 3-phenylpropionate/trans-cinnamate dioxygenase ferredoxin reductase component: KMW28_05670.
Reduced rubredoxin + Alkane => Primary alcohol + Oxidized rubredoxin. Alkane + 2 Reduced rubredoxin + Oxygen + 2 H+ <=> 2 Oxidized rubredoxin + Primary alcohol + H2O (R02281, EC 1.14.15.3). Catalysed by alkane 1-monooxygenase: KMW28_12820.

The pathway described above: Fatty acid degradation - Flammeovirga yaeyamensis
KEGG pathway fya00071
Class: Metabolism > Lipid metabolism

[Modules complete in this genome]
beta-Oxidation, acyl-CoA synthesis (M00086)
